UDP-alpha-D-xylose biosynthesis in Cryptococcus neoformans H99

Class: Nucleotide-sugar biosynthesis. Proteins placed by automatic annotation (unreviewed entries).

Sub-pathway: UDP-alpha-D-xylose from UDP-alpha-D-glucuronate
Step 1 of 1: UDP-glucuronate decarboxylase (EC 4.1.1.35). Genes: CNAG_03322 (J9VQK9)
  UDP-alpha-D-glucuronate + H(+) = UDP-alpha-D-xylose + CO2 [RHEA:23916]
